EMBL GEMs Clostridium tepidum IEH 97212: Lipopolysaccharide Biosynthesis / Recycling
Organism: Clostridium tepidum IEH 97212
15 reactions and 3 genes.
The model file names no subsystems; reactions are grouped by the subsystem or pathway that their identifiers have in BiGG, VMH, KEGG or MetaCyc, so a group may be only a fragment of its pathway.

1. 3-deoxy -D-manno-octulosonic -acid 8-phosphate synthase, EC 2.5.1.55
   D-Arabinose 5-phosphate + H2O + Phosphoenolpyruvate => 3-Deoxy-D-manno-octulosonate 8-phosphate + Phosphate  (cytosol)

2. 3-deoxy-manno-octulosonate-8-phosphatase, EC 3.1.3.45
   H2O + 3-Deoxy-D-manno-octulosonate 8-phosphate => 3-Deoxy-D-manno-2-octulosonate + Phosphate  (cytosol)

3. 3-deoxy-manno-octulosonate cytidylyltransferase, EC 2.7.7.38
   CTP + 3-Deoxy-D-manno-2-octulosonate => CMP-3-deoxy-D-manno-octulosonate + Diphosphate  (cytosol)
   Genes: WP_078022602.1

4. 3-deoxy-D-manno-octulosonic acid transferase, EC 2.4.99.12
   CMP-3-deoxy-D-manno-octulosonate + 2,3,2'3'-Tetrakis(beta-hydroxymyristoyl)-D-glucosaminyl-1,6-beta-D-glucosamine 1,4'-bisphosphate => CMP + H+ + KDO-lipid IV(A)  (cytosol)

5. 3-deoxy-D-manno-octulosonic acid transferase, EC 2.4.99.13
   CMP-3-deoxy-D-manno-octulosonate + KDO-lipid IV(A) => CMP + H+ + KDO(2)-lipid IV(A)  (cytosol)

6. Endotoxin Synthesis (palmitoleoyl ACP)
   Cis-hexadec-9-enoyl-[acyl-carrier protein] (n-C16:1) + KDO(2)-lipid IV(A) => Acyl carrier protein + KDO(2)-lipid IV(A) with palmitoleoyl  (cytosol)

7. UDP-N-acetylglucosamine acyltransferase, EC 2.3.1.129
   (R)-3-Hydroxytetradecanoyl-[acyl-carrier protein] + UDP-N-acetyl-D-glucosamine <=> Acyl carrier protein + UDP-3-O-(3-hydroxytetradecanoyl)-N-acetylglucosamine  (cytosol)

8. UDP-3-O-acetylglucosamine deacetylase, EC 3.5.1.108
   H2O + UDP-3-O-(3-hydroxytetradecanoyl)-N-acetylglucosamine => Acetate + UDP-3-O-(3-hydroxytetradecanoyl)-D-glucosamine  (cytosol)

9. UDP-3-O-(3-hydroxymyristoyl)glucosamine acyltransferase, EC 2.3.1.191
   (R)-3-Hydroxytetradecanoyl-[acyl-carrier protein] + UDP-3-O-(3-hydroxytetradecanoyl)-D-glucosamine => Acyl carrier protein + H+ + UDP-2,3-bis(3-hydroxytetradecanoyl)glucosamine  (cytosol)
   Genes: WP_078024389.1

10. Lipid A disaccaride synthase, EC 2.4.1.182
   2,3-Bis(3-hydroxytetradecanoyl)-beta-D-glucosaminyl 1-phosphate + UDP-2,3-bis(3-hydroxytetradecanoyl)glucosamine => H+ + Lipid A Disaccharide + UDP  (cytosol)

11. Tetraacyldisaccharide 4'kinase, EC 2.7.1.130
   ATP + Lipid A Disaccharide => ADP + H+ + 2,3,2'3'-Tetrakis(beta-hydroxymyristoyl)-D-glucosaminyl-1,6-beta-D-glucosamine 1,4'-bisphosphate  (cytosol)

12. UDP-sugar hydrolase, EC 3.6.1.54
   H2O + UDP-2,3-bis(3-hydroxytetradecanoyl)glucosamine => 2 H+ + 2,3-Bis(3-hydroxytetradecanoyl)-beta-D-glucosaminyl 1-phosphate + UMP  (cytosol)

13. Endotoxin Synthesis (myristoyl transferase)
   KDO(2)-lipid IV(A) with palmitoleoyl + Myristoyl-ACP (n-C14:0ACP) => Acyl carrier protein + Cold adapted KDO(2)-lipid (A)  (cytosol)

14. Lipid (cold) A transport via ABC system (periplasm)
   ATP [cytosol] + H2O [cytosol] + Cold adapted KDO(2)-lipid (A) [cytosol] => ADP [cytosol] + H+ [cytosol] + Phosphate [cytosol] + Cold adapted KDO(2)-lipid (A) [periplasm]
   Genes: WP_078022837.1

15. Cold lipid A transport via ABC system (periplasm to extracellular)
   ATP [cytosol] + H2O [cytosol] + Cold adapted KDO(2)-lipid (A) [periplasm] => ADP [cytosol] + H+ [cytosol] + Phosphate [cytosol] + Cold adapted KDO(2)-lipid (A) [extracellular space]